A KEGG organism pathway
Organism: Coprinopsis cinerea (gray shag) (Eukaryotes > Fungi > Basidiomycetes > Agaricomycetes)
The steps and any description are KEGG's general ones. This genome's genes are matched to them by orthology.

Genes:
CC1G_07669: diphenol oxidase-A2 [K03033]
CC1G_04975: proteasome 26S subunit [K06693]
CC1G_01772: 26S proteasome non-ATPase regulatory subunit 12 [K03035]
CC1G_13483: proteasome regulatory particle subunit [K03036]
CC1G_10171: proteasome 26S subunit [K03037]
CC1G_10185: proteasome regulatory subunit 12 [K03038]
CC1G_02145: proteasome 26S subunit [K03039]
CC1G_00196: multidrug resistance protein [K03030]
CC1G_01277: proteasome 26S subunit [K03031]
CC1G_02679: hypothetical protein [K10881]
CC1G_08234: ubiquitin interaction domain-containing protein family protein [K03029]
CC1G_05324: hypothetical protein [K03028]
CC1G_13628: 26S proteasome subunit RPN2a [K03032]
CC1G_03459: hypothetical protein [K06691]
CC1G_13955: prsS7 [K03061]
CC1G_07046: endopeptidase [K03062]
CC1G_05504: endopeptidase [K03066]
CC1G_09015: ATPase [K03064]
CC1G_07176: hypothetical protein [K03065]
CC1G_03877: Rpt3-PA [K03063]
CC1G_01791: hypothetical protein [K06698]
CC1G_13601: hypothetical protein [K06699]
CC1G_13603: membrane protein [K06699]
CC1G_11380: proteasome subunit iota [K02730; EC 3.4.25.1]
CC1G_14614: 20S proteasome subunit [K02726; EC 3.4.25.1]
CC1G_02270: proteasome subunit alpha type 4 [K02728; EC 3.4.25.1]
CC1G_05167: proteasome subunit alpha type-7 [K02731; EC 3.4.25.1]
CC1G_00621: proteasome subunit alpha type 5 [K02729; EC 3.4.25.1]
CC1G_14591: proteasome subunit alpha type 1 [K02725; EC 3.4.25.1]
CC1G_01276: proteasome subunit alpha type-3 [K02727; EC 3.4.25.1]
CC1G_01278: proteasome subunit beta type 6 [K02738; EC 3.4.25.1]
CC1G_05307: proteasome subunit [K02739; EC 3.4.25.1]
CC1G_13712: proteasome subunit beta type 3 [K02735; EC 3.4.25.1]
CC1G_11840: proteasome component Pre1 [K02734; EC 3.4.25.1]
CC1G_13854: proteasome component pts1 [K02737; EC 3.4.25.1]
CC1G_02904: proteasome subunit [K02732; EC 3.4.25.1]
CC1G_02733: proteasome beta 4 subunit [K02736; EC 3.4.25.1]
CC1G_00429: hypothetical protein [K06700]
CC1G_03735: hypothetical protein [K11599]

This pathway is Proteasome - Coprinopsis cinerea (gray shag).
KEGG pathway cci03050
Class: Genetic Information Processing > Folding, sorting and degradation

The proteasome is a protein-destroying apparatus involved in many essential cellular functions, such as regulation of cell cycle, cell differentiation, signal transduction pathways, antigen processing for appropriate immune responses, stress signaling, inflammatory responses, and apoptosis. It is capable of degrading a variety of cellular proteins in a rapid and timely fashion and most substrate proteins are modified by ubiquitin before their degradation by the proteasome. The proteasome is a large protein complex consisting of a proteolytic core called the 20S particle and ancillary factors that regulate its activity in various ways. The most common form is the 26S proteasome containing one 20S core particle and two 19S regulatory particles that enable the proteasome to degrade ubiquitinated proteins by an ATP-dependent mechanism. Another form is the immunoproteasome containing two 11S regulatory particles, PA28 alpha and PA28 beta, which are induced by interferon gamma under the conditions of intensified immune response. Other regulatory particles include PA28 gamma and PA200. Although PA28 gamma also belongs to a family of activators of the 20S proteasome, it is localized within the nucleus and forms a homoheptamer. PA28 gamma has been implicated in the regulation of cell cycle progression and apoptosis. PA200 has been identified as a large nuclear protein that stimulates proteasomal hydrolysis of peptides.
